Sulfur relay system - Marinobacter nauticus ATCC 49840
KEGG pathway mhc04122
Organism: Marinobacter nauticus ATCC 49840 (Prokaryotes > Bacteria > other Gammaproteobacteria > Marinobacter)
Projected from a reference pathway through KEGG orthologs, so not all of it need apply to this organism.
Class: Genetic Information Processing > Folding, sorting and degradation

Interactions and regulation (reference wiring, genes placed by orthology):
iscS activates tusA/sirA.
tusA/sirA activates tusD.
tusD activates MARHY1768 [tusC] and tusE.
tusE activates trmU by binding.
moaD binds moeB.
moaD activates moaE.
iscS activates moeB.
tusB activates MARHY1768 [tusC].
iscS activates thiI.

Genes:
iscS (MARHY2159): cysteine desulfurase (tRNA sulfurtransferase), PLP-dependent [K04487; EC 2.8.1.7]
tusA (MARHY1526): Sulfurtransferase, tRNA 2-thiouridine synthesizing protein A [K04085; EC 2.8.1.-]
sirA (MARHY1601): Protein sirA [K04085; EC 2.8.1.-]
tusB (MARHY1767): methylsulfur transfer protein(tRNA 2-thiouridine synthesizing protein B) [K07237]
MARHY1768: putative Protein tusC (tRNA 2-thiouridine synthesizing protein C) [K07236]
tusD (MARHY1769): Sulfurtransferase tusD (tRNA 2-thiouridine synthesizing protein D) [K07235; EC 2.8.1.-]
tusE (MARHY1766): Sulfurtransferase (tRNA 2-thiouridine synthesizing protein E),subunit of enzyme for 2-thio modification of mnm5s2U of tRNA anticodon U [K11179; EC 2.8.1.-]
trmU (MARHY1544): tRNA (5-methylaminomethyl-2-thiouridylate)-methyltransferase [K00566; EC 2.8.1.13]
moaE (MARHY0386): molybdopterin converting factor, subunit 2 [K03635; EC 2.8.1.12]
moaA (MARHY3015): Molybdenum cofactor biosynthesis protein A, conversion of a guanosine derivative (5'-GTP) into molybdopterin precursor Z [K03639; EC 4.1.99.22]
moaD (MARHY0387): molybdenum cofactor biosynthesis protein D [K03636]
moeB (MARHY0884): molybdopterin synthase sulfurylase [K21029; EC 2.7.7.80]
moaC (MARHY0805): molybdopterin biosynthesis, protein C [K03637; EC 4.6.1.17]
moaB (MARHY0389): molybdopterin biosynthesis protein B [K03638; EC 2.7.7.75]
thiI (MARHY3554): sulfurtransferase required for thiamine and 4-thiouridine biosynthesis [K03151; EC 2.8.1.4]
thiS (MARHY3402): sulphur carrier protein involved in thiamine biosynthesis [K03154]
